Organism: Glycine max
Source: MapMan bin assignment (PLAZA 5.0)

Genes assigned to this bin (2):
- LOC100794352 (nuclear pore complex protein NUP155)
- LOC100798527 (nuclear pore complex protein NUP155)

MapMan bin: Protein translocation > nucleus > nucleocytoplasmic transport > nuclear pore complex (NPC) > inner ring > scaffold nucleoporin (NUP155)
Identifier: 23.5.1.1.2.3
Parent bin: Protein translocation > nucleus > nucleocytoplasmic transport > nuclear pore complex (NPC) > inner ring
